# Glyoxylate and dicarboxylate metabolism - Microcoleus vaginatus
KEGG pathway mvag00630
Organism: Microcoleus vaginatus (Prokaryotes > Bacteria > Cyanobacteriota > Microcoleus)
Projected from a reference pathway through KEGG orthologs, so not all of it need apply to this organism.
Class: Metabolism > Carbohydrate metabolism

## Glyoxylate cycle (module M00012, partly present)
1) Acetyl-CoA + Oxaloacetate <=> Citrate. Citrate + CoA <=> Acetyl-CoA + H2O + Oxaloacetate (R00351, EC 2.3.3.1). Catalysed by citrate synthase: D0A34_09470.
2) Citrate <=> cis-Aconitate. Citrate <=> cis-Aconitate + H2O (R01325, EC 4.2.1.3). Catalysed by aconitate hydratase 2 / 2-methylisocitrate dehydratase: acnB (D0A34_11580).
3) cis-Aconitate <=> Isocitrate. Isocitrate <=> cis-Aconitate + H2O (R01900, EC 4.2.1.3). Catalysed by aconitate hydratase 2 / 2-methylisocitrate dehydratase: acnB.
4) Isocitrate => Glyoxylate. Reaction R00479. No gene is listed for this step.
5) Acetyl-CoA + Glyoxylate => (S)-Malate. Reaction R00472 or R00473 then R10612. No gene is listed for this step.
6) (S)-Malate <=> Oxaloacetate. (S)-Malate + NAD+ <=> Oxaloacetate + NADH + H+ (R00342, EC 1.1.1.37). Catalysed by malate dehydrogenase: mdh (D0A34_11550).

## Further reactions
  Acetyl-CoA => Acetoacetyl-CoA. 2 Acetyl-CoA <=> CoA + Acetoacetyl-CoA (R00238, EC 2.3.1.9). Catalysed by acetyl-CoA C-acetyltransferase: D0A34_26815.
  Acetoacetyl-CoA => (R)-3-Hydroxybutanoyl-CoA. (R)-3-Hydroxybutanoyl-CoA + NADP+ <=> Acetoacetyl-CoA + NADPH + H+ (R01977, EC 1.1.1.36). Catalysed by acetoacetyl-CoA reductase: D0A34_26810.
  D-Ribulose 1,5-bisphosphate => 2-Phosphoglycolate + 3-Phospho-D-glycerate. D-Ribulose 1,5-bisphosphate + Oxygen <=> 3-Phospho-D-glycerate + 2-Phosphoglycolate (R03140, EC 4.1.1.39). Catalysed by ribulose-bisphosphate carboxylase large chain: D0A34_25535; ribulose-bisphosphate carboxylase small chain: D0A34_25545.
  2-Phosphoglycolate => Glycolate. 2-Phosphoglycolate + H2O <=> Glycolate + Orthophosphate (R01334, EC 3.1.3.18). Catalysed by phosphoglycolate phosphatase: D0A34_19835, D0A34_20165, D0A34_07680.
  Glycolate + Oxygen <=> Glyoxylate + Hydrogen peroxide (R00475, EC 1.1.3.15). Catalysed by glycolate dehydrogenase FAD-linked subunit: glcD (D0A34_12030); glycolate dehydrogenase FAD-binding subunit: D0A34_06290; glycolate dehydrogenase iron-sulfur subunit: D0A34_06285.
  Glycine => L-Serine. 5,10-Methylenetetrahydrofolate + Glycine + H2O <=> Tetrahydrofolate + L-Serine (R00945, EC 2.1.2.1). Catalysed by glycine hydroxymethyltransferase: D0A34_09910.
  D-Glycerate => 3-Phospho-D-glycerate. ATP + D-Glycerate <=> ADP + 3-Phospho-D-glycerate (R01514, EC 2.7.1.31). Catalysed by D-glycerate 3-kinase: D0A34_16320.
  Glycine => Ammonia. Glycine + Tetrahydrofolate + NAD+ <=> 5,10-Methylenetetrahydrofolate + Ammonia + CO2 + NADH + H+ (R01221, EC 1.4.1.27). Catalysed by glycine cleavage system P protein (glycine dehydrogenase): gcvP (D0A34_12350); dihydrolipoyl dehydrogenase: lpdA (D0A34_23130); glycine cleavage system T protein (aminomethyltransferase): gcvT (D0A34_12365); glycine cleavage system H protein: gcvH (D0A34_12355).
  Glycolate => Glyoxylate. Glycolate + Acceptor <=> Glyoxylate + Reduced acceptor (R00476, EC 1.1.99.14). Catalysed by glycolate dehydrogenase FAD-linked subunit: glcD; glycolate dehydrogenase FAD-binding subunit: D0A34_06290; glycolate dehydrogenase iron-sulfur subunit: D0A34_06285.
  L-Glutamate => L-Glutamine. ATP + L-Glutamate + Ammonia <=> ADP + Orthophosphate + L-Glutamine (R00253, EC 6.3.1.2). Catalysed by glutamine synthetase: glnA (D0A34_27100), D0A34_16670.
  L-Glutamine + 2-Oxoglutarate => L-Glutamate. 2 L-Glutamate + 2 Oxidized ferredoxin <=> L-Glutamine + 2-Oxoglutarate + 2 Reduced ferredoxin + 2 H+ (R00021, EC 1.4.7.1). Catalysed by glutamate synthase (ferredoxin): D0A34_12415, D0A34_16000.
  Acetate => Acetyl-CoA. ATP + Acetate + CoA <=> AMP + Diphosphate + Acetyl-CoA (R00235, EC 6.2.1.1). Catalysed by acetyl-CoA synthetase: acs (D0A34_15895).
  4-Hydroxy-2-oxoglutarate <=> Pyruvate + Glyoxylate (R00470, EC 4.1.3.42). Catalysed by 2-dehydro-3-deoxyphosphogluconate aldolase / (4S)-4-hydroxy-2-oxoglutarate aldolase: D0A34_02785.
  N-Formylderivatives => Formate. Formamide + H2O <=> Formate + Ammonia (R00524, EC 3.5.1.49). Catalysed by formamidase: D0A34_24215.
  N-Formylderivatives => Formate. 10-Formyltetrahydrofolate + H2O <=> Formate + Tetrahydrofolate (R00944, EC 3.5.1.10). Catalysed by formyltetrahydrofolate deformylase: purU (D0A34_03365).

## Modules complete in this genome
  Glycine cleavage system (M00621)
